# Protein biosynthesis > ribosome biogenesis > large ribosomal subunit (LSU) > LSU proteome > component RPL38

Organism: Eucalyptus grandis
Source: MapMan bin assignment (PLAZA 5.0)

Genes assigned to this bin (1):
- Eucgr.K00006

Identifier: 17.1.2.1.41
Parent bin: Protein biosynthesis > ribosome biogenesis > large ribosomal subunit (LSU) > LSU proteome
